L-methionine biosynthesis via salvage pathway in Lachnellula occidentalis

Class: Amino-acid biosynthesis. Proteins placed by automatic annotation (unreviewed entries).

Sub-pathway: S-methyl-5-thio-alpha-D-ribose 1-phosphate from S-methyl-5'-thioadenosine (phosphorylase route)
Step 1 of 1: S-methyl-5'-thioadenosine phosphorylase (EC 2.4.2.28). Genes: LOCC1_G002980 (A0A8H8S561)
  S-methyl-5'-thioadenosine + phosphate = 5-(methylsulfanyl)-alpha-D-ribose 1-phosphate + adenine [RHEA:11852]

Sub-pathway: L-methionine from S-methyl-5-thio-alpha-D-ribose 1-phosphate
Step 1 of 6: S-methyl-5-thioribose-1-phosphate isomerase (EC 5.3.1.23). Genes: mri1 (LOCC1_G002088, A0A8H8S5H3)
  5-(methylsulfanyl)-alpha-D-ribose 1-phosphate = 5-(methylsulfanyl)-D-ribulose 1-phosphate [RHEA:19989]
Step 2 of 6: methylthioribulose 1-phosphate dehydratase (EC 4.2.1.109). Genes: mde1 (LOCC1_G002086, A0A8H8UGA7)
  5-(methylsulfanyl)-D-ribulose 1-phosphate = 5-methylsulfanyl-2,3-dioxopentyl phosphate + H2O [RHEA:15549]
Step 5 of 6: acireductone dioxygenase (Fe(2+)-requiring) (EC 1.13.11.54); acireductone dioxygenase (Ni(2+)-requiring) (EC 1.13.11.53). Genes: adi1 (LOCC1_G000316, A0A8H8S6X1)
  1,2-dihydroxy-5-(methylsulfanyl)pent-1-en-3-one + O2 = 4-methylsulfanyl-2-oxobutanoate + formate + 2 H(+) [RHEA:24504]
  1,2-dihydroxy-5-(methylsulfanyl)pent-1-en-3-one + O2 = 3-(methylsulfanyl)propanoate + CO + formate + 2 H(+) [RHEA:14161]
